One subsystem of EMBL GEMs Microbulbifer marinus CGMCC 1 10657, a genome-scale metabolic model of Microbulbifer marinus CGMCC 1 10657: 180 reactions and 19 genes (part 1 of 2).
The model file names no subsystems; reactions are grouped by the subsystem or pathway that their identifiers have in BiGG, VMH, KEGG or MetaCyc, so a group may be only a fragment of its pathway.

reaction | equation | compartment | EC | gene rule | PMID
2-acyl-glycerophospho-ethanolamine acyltransferase (n-C12:0) | 2-Acyl-sn-glycero-3-phosphoethanolamine (n-C12:0) + ATP + Dodecanoate (n-C12:0) -> AMP + Phosphatidylethanolamine (didodecanoyl, n-C12:0) + Diphosphate | cytosol | - | WP_091390062.1 | -
2-acyl-glycerophospho-ethanolamine acyltransferase (n-C14:0) | 2-Acyl-sn-glycero-3-phosphoethanolamine (n-C14:0) + ATP + Tetradecanoate (n-C14:0) -> AMP + Phosphatidylethanolamine (ditetradecanoyl, n-C14:0) + Diphosphate | cytosol | - | WP_091390062.1 | -
2-acyl-glycerophospho-ethanolamine acyltransferase (n-C14:1) | 2-Acyl-sn-glycero-3-phosphoethanolamine (n-C14:1) + ATP + Tetradecenoate (n-C14:1) -> AMP + Phosphatidylethanolamine (ditetradec-7-enoyl, n-C14:1) + Diphosphate | cytosol | - | WP_091390062.1 | -
2-acyl-glycerophospho-ethanolamine acyltransferase (n-C16:1) | 2-Acyl-sn-glycero-3-phosphoethanolamine (n-C16:1) + ATP + Hexadecenoate (n-C16:1) -> AMP + Phosphatidylethanolamine (dihexadec-9enoyl, n-C16:1) + Diphosphate | cytosol | - | WP_091390062.1 | -
2-acyl-glycerophospho-ethanolamine acyltransferase (n-C18:1) | 2-Acyl-sn-glycero-3-phosphoethanolamine (n-C18:1) + ATP + Octadecenoate (n-C18:1) -> AMP + Phosphatidylethanolamine (dioctadec-11-enoyl, n-C18:1) + Diphosphate | cytosol | - | WP_091390062.1 | -
2-acyl-glycerophospho-glycerol acyltransferase (n-C12:0) | 2-Acyl-sn-glycero-3-phosphoglycerol (n-C12:0) + ATP + Dodecanoate (n-C12:0) -> AMP + Phosphatidylglycerol (didodecanoyl, n-C12:0) + Diphosphate | cytosol | - | WP_091390062.1 | -
2-acyl-glycerophospho-glycerol acyltransferase (n-C14:0) | 2-Acyl-sn-glycero-3-phosphoglycerol (n-C14:0) + ATP + Tetradecanoate (n-C14:0) -> AMP + Phosphatidylglycerol (ditetradecanoyl, n-C14:0) + Diphosphate | cytosol | - | WP_091390062.1 | -
2-acyl-glycerophospho-glycerol acyltransferase (n-C14:1) | 2-Acyl-sn-glycero-3-phosphoglycerol (n-C14:1) + ATP + Tetradecenoate (n-C14:1) -> AMP + Phosphatidylglycerol (ditetradec-7-enoyl, n-C14:1) + Diphosphate | cytosol | - | WP_091390062.1 | -
2-acyl-glycerophospho-glycerol acyltransferase (n-C16:1) | 2-Acyl-sn-glycero-3-phosphoglycerol (n-C16:1) + ATP + Hexadecenoate (n-C16:1) -> AMP + Phosphatidylglycerol (dihexadec-9-enoyl, n-C16:1) + Diphosphate | cytosol | - | WP_091390062.1 | -
2-acyl-glycerophospho-glycerol acyltransferase (n-C18:1) | 2-Acyl-sn-glycero-3-phosphoglycerol (n-C18:1) + ATP + Octadecenoate (n-C18:1) -> AMP + Phosphatidylglycerol (dioctadec-11-enoyl, n-C18:1) + Diphosphate | cytosol | - | WP_091390062.1 | -
Acyl-(acyl carrier protein):phosphate acyltransferase (C12:0) | Dodecanoyl-ACP (n-C12:0ACP) + H+ + Phosphate -> Acyl carrier protein + Dodecanoly-phosphate (n-C12:0) | cytosol | - | WP_067080870.1 and WP_091384983.1 | -
Acyl-phosphate:glycerol-3-phosphate acyltransferase (C12:0) | Dodecanoly-phosphate (n-C12:0) + Glycerol 3-phosphate -> 1-dodecanoyl-sn-glycerol 3-phosphate + H+ + Phosphate | cytosol | - | - | -
1-tetradecanoyl-sn-glycerol 3-phosphate O-acyltransferase (n-C12:0) | 1-dodecanoyl-sn-glycerol 3-phosphate + Dodecanoyl-ACP (n-C12:0ACP) -> Acyl carrier protein + 1,2-didodecanoyl-sn-glycerol 3-phosphate | cytosol | 2.3.1.51 | - | -
CDP-diacylglycerol synthetase (n-C12:0) | CTP + H+ + 1,2-didodecanoyl-sn-glycerol 3-phosphate -> CDP-1,2-didodecanoylglycerol + Diphosphate | cytosol | 2.7.7.41 | WP_091385733.1 | -
Phosphatidylglycerol synthase (n-C12:0) | CDP-1,2-didodecanoylglycerol + Glycerol 3-phosphate -> CMP + H+ + Phosphatidylglycerophosphate (didodecanoyl, n-C12:0) | cytosol | 2.7.8.5 | WP_091384618.1 | -
Phosphatidylglycerol phosphate phosphatase (n-C14:0) | H2O + Phosphatidylglycerophosphate (didodecanoyl, n-C12:0) -> Phosphatidylglycerol (didodecanoyl, n-C12:0) + Phosphate | cytosol | 3.1.3.27 | WP_091390975.1 | -
Phosphatidylserine syntase (n-C12:0) | CDP-1,2-didodecanoylglycerol + L-Serine -> CMP + H+ + Phosphatidylserine (didodecanoyl, n-C12:0) | cytosol | 2.7.8.8 | WP_091391123.1 | -
Phosphatidylserine decarboxylase (n-C12:0) | H+ + Phosphatidylserine (didodecanoyl, n-C12:0) -> CO2 + Phosphatidylethanolamine (didodecanoyl, n-C12:0) | cytosol | 4.1.1.65 | WP_091388484.1 | -
Acyl-(acyl carrier protein):phosphate acyltransferase (C14:0) | H+ + Myristoyl-ACP (n-C14:0ACP) + Phosphate -> Acyl carrier protein + Tetradecanoyl-phosphate (n-C14:0) | cytosol | - | WP_067080870.1 and WP_091384983.1 | -
Acyl-phosphate:glycerol-3-phosphate acyltransferase (C14:0) | Glycerol 3-phosphate + Tetradecanoyl-phosphate (n-C14:0) -> 1-tetradecanoyl-sn-glycerol 3-phosphate + H+ + Phosphate | cytosol | - | - | -
1-tetradecanoyl-sn-glycerol 3-phosphate O-acyltransferase (n-C14:0) | 1-tetradecanoyl-sn-glycerol 3-phosphate + Myristoyl-ACP (n-C14:0ACP) -> Acyl carrier protein + 1,2-ditetradecanoyl-sn-glycerol 3-phosphate | cytosol | 2.3.1.51 | - | -
CDP-diacylglycerol synthetase (n-C14:0) | CTP + H+ + 1,2-ditetradecanoyl-sn-glycerol 3-phosphate -> CDP-1,2-ditetradecanoylglycerol + Diphosphate | cytosol | 2.7.7.41 | WP_091385733.1 | -
Phosphatidylglycerol synthase (n-C14:0) | CDP-1,2-ditetradecanoylglycerol + Glycerol 3-phosphate -> CMP + H+ + Phosphatidylglycerophosphate (ditetradecanoyl, n-C14:0) | cytosol | - | - | -
Phosphatidylglycerol phosphate phosphatase (n-C14:0) | H2O + Phosphatidylglycerophosphate (ditetradecanoyl, n-C14:0) -> Phosphatidylglycerol (ditetradecanoyl, n-C14:0) + Phosphate | cytosol | - | WP_091390975.1 | -
Phosphatidylserine syntase (n-C14:0) | CDP-1,2-ditetradecanoylglycerol + L-Serine -> CMP + H+ + Phosphatidylserine (ditetradecanoyl, n-C14:0) | cytosol | - | - | -
Phosphatidylserine decarboxylase (n-C14:0) | H+ + Phosphatidylserine (ditetradecanoyl, n-C14:0) -> CO2 + Phosphatidylethanolamine (ditetradecanoyl, n-C14:0) | cytosol | - | - | -
Acyl-(acyl carrier protein):phosphate acyltransferase (C14:1) | H+ + Phosphate + Cis-tetradec-7-enoyl-[acyl-carrier protein] (n-C14:1) -> Acyl carrier protein + Tetradecanoyl-phosphate (n-C14:1) | cytosol | - | WP_067080870.1 and WP_091384983.1 | -
Acyl-phosphate:glycerol-3-phosphate acyltransferase (C14:1) | Glycerol 3-phosphate + Tetradecanoyl-phosphate (n-C14:1) -> 1-tetradec-7-enoyl-sn-glycerol 3-phosphate + H+ + Phosphate | cytosol | - | - | -
1-tetradec-7-enoyl-sn-glycerol 3-phosphate O-acyltransferase (n-C14:1) | 1-tetradec-7-enoyl-sn-glycerol 3-phosphate + Cis-tetradec-7-enoyl-[acyl-carrier protein] (n-C14:1) -> Acyl carrier protein + 1,2-ditetradec-7-enoyl-sn-glycerol 3-phosphate | cytosol | 2.3.1.51 | - | -
CDP-diacylglycerol synthetase (n-C14:1) | CTP + H+ + 1,2-ditetradec-7-enoyl-sn-glycerol 3-phosphate -> CDP-1,2-ditetradec-7-enoylglycerol + Diphosphate | cytosol | 2.7.7.41 | WP_091385733.1 | -
Phosphatidylglycerol synthase (n-C14:1) | CDP-1,2-ditetradec-7-enoylglycerol + Glycerol 3-phosphate -> CMP + H+ + Phosphatidylglycerophosphate (ditetradec-7-enoyl, n-C14:1) | cytosol | - | - | -
Phosphatidylglycerol phosphate phosphatase (n-C14:1) | H2O + Phosphatidylglycerophosphate (ditetradec-7-enoyl, n-C14:1) -> Phosphatidylglycerol (ditetradec-7-enoyl, n-C14:1) + Phosphate | cytosol | - | WP_091390975.1 | -
Phosphatidylserine syntase (n-C14:1) | CDP-1,2-ditetradec-7-enoylglycerol + L-Serine -> CMP + H+ + Phosphatidylserine (ditetradec-7-enoyl, n-C14:1) | cytosol | - | - | -
Phosphatidylserine decarboxylase (n-C14:1) | H+ + Phosphatidylserine (ditetradec-7-enoyl, n-C14:1) -> CO2 + Phosphatidylethanolamine (ditetradec-7-enoyl, n-C14:1) | cytosol | - | - | -
Acyl-(acyl carrier protein):phosphate acyltransferase (C16:0) | H+ + Palmitoyl-ACP (n-C16:0ACP) + Phosphate -> Acyl carrier protein + Hexadecanoyl-phosphate (n-C16:0) | cytosol | - | WP_067080870.1 and WP_091384983.1 | -
Acyl-phosphate:glycerol-3-phosphate acyltransferase (C16:0) | Glycerol 3-phosphate + Hexadecanoyl-phosphate (n-C16:0) -> 1-hexadecanoyl-sn-glycerol 3-phosphate + H+ + Phosphate | cytosol | - | - | -
1-hexadecanoyl-sn-glycerol 3-phosphate O-acyltransferase (n-C16:0) | 1-hexadecanoyl-sn-glycerol 3-phosphate + Palmitoyl-ACP (n-C16:0ACP) -> Acyl carrier protein + 1,2-dihexadecanoyl-sn-glycerol 3-phosphate | cytosol | 2.3.1.51 | - | -
CDP-diacylglycerol synthetase (n-C16:0) | CTP + H+ + 1,2-dihexadecanoyl-sn-glycerol 3-phosphate -> CDP-1,2-dihexadecanoylglycerol + Diphosphate | cytosol | 2.7.7.41 | WP_091385733.1 | -
CDPPT160 | CDP-1,2-dihexadecanoylglycerol + Myo-Inositol -> CMP + H+ + Phosphatidyl 1D myo inositol | cytosol | - | - | -
Phosphatidylglycerol synthase (n-C16:0) | CDP-1,2-dihexadecanoylglycerol + Glycerol 3-phosphate -> CMP + H+ + Phosphatidylglycerophosphate (dihexadecanoyl, n-C16:0) | cytosol | 2.7.8.5 | WP_091384618.1 | -
Phosphatidylglycerol phosphate phosphatase (n-C16:0) | H2O + Phosphatidylglycerophosphate (dihexadecanoyl, n-C16:0) -> Phosphatidylglycerol (dihexadecanoyl, n-C16:0) + Phosphate | cytosol | 3.1.3.27 | WP_091390975.1 | -
Phosphatidylserine syntase (n-C16:0) | CDP-1,2-dihexadecanoylglycerol + L-Serine -> CMP + H+ + Phosphatidylserine (dihexadecanoyl, n-C16:0) | cytosol | 2.7.8.8 | WP_091391123.1 | -
Phosphatidylserine decarboxylase (n-C16:0) | H+ + Phosphatidylserine (dihexadecanoyl, n-C16:0) -> CO2 + Phosphatidylethanolamine (dihexadecanoyl, n-C16:0) | cytosol | 4.1.1.65 | WP_091388484.1 | -
Acyl-(acyl carrier protein):phosphate acyltransferase (C16:1) | H+ + Cis-hexadec-9-enoyl-[acyl-carrier protein] (n-C16:1) + Phosphate -> Acyl carrier protein + Hexadecanoyl-phosphate (n-C16:1) | cytosol | - | WP_067080870.1 and WP_091384983.1 | -
Acyl-phosphate:glycerol-3-phosphate acyltransferase (C16:1) | Glycerol 3-phosphate + Hexadecanoyl-phosphate (n-C16:1) -> 1-hexadec-9-enoyl-sn-glycerol 3-phosphate + H+ + Phosphate | cytosol | - | - | -
1-hexadec-7-enoyl-sn-glycerol 3-phosphate O-acyltransferase (n-C16:1) | 1-hexadec-9-enoyl-sn-glycerol 3-phosphate + Cis-hexadec-9-enoyl-[acyl-carrier protein] (n-C16:1) -> Acyl carrier protein + 1,2-dihexadec-9-enoyl-sn-glycerol 3-phosphate | cytosol | 2.3.1.51 | - | -
CDP-diacylglycerol synthetase (n-C16:1) | CTP + H+ + 1,2-dihexadec-9-enoyl-sn-glycerol 3-phosphate -> CDP-1,2-dihexadec-9-enoylglycerol + Diphosphate | cytosol | 2.7.7.41 | WP_091385733.1 | -
Phosphatidylglycerol synthase (n-C16:1) | CDP-1,2-dihexadec-9-enoylglycerol + Glycerol 3-phosphate -> CMP + H+ + Phosphatidylglycerophosphate (dihexadec-9-enoyl, n-C16:1) | cytosol | 2.7.8.5 | WP_091384618.1 | -
Phosphatidylglycerol phosphate phosphatase (n-C16:1) | H2O + Phosphatidylglycerophosphate (dihexadec-9-enoyl, n-C16:1) -> Phosphatidylglycerol (dihexadec-9-enoyl, n-C16:1) + Phosphate | cytosol | 3.1.3.27 | WP_091390975.1 | -
Phosphatidylserine syntase (n-C16:1) | CDP-1,2-dihexadec-9-enoylglycerol + L-Serine -> CMP + H+ + Phosphatidylserine (dihexadec-9-enoyl, n-C16:1) | cytosol | 2.7.8.8 | WP_091391123.1 | -
Phosphatidylserine decarboxylase (n-C16:1) | H+ + Phosphatidylserine (dihexadec-9-enoyl, n-C16:1) -> CO2 + Phosphatidylethanolamine (dihexadec-9enoyl, n-C16:1) | cytosol | 4.1.1.65 | WP_091388484.1 | -
Acyl-(acyl carrier protein):phosphate acyltransferase (C18:0) | H+ + Octadecanoyl-ACP (n-C18:0ACP) + Phosphate -> Acyl carrier protein + Octadecanoyl-phosphate (n-C18:0) | cytosol | - | WP_067080870.1 and WP_091384983.1 | -
Acyl-phosphate:glycerol-3-phosphate acyltransferase (C18:0) | Glycerol 3-phosphate + Octadecanoyl-phosphate (n-C18:0) -> 1-octadecanoyl-sn-glycerol 3-phosphate + H+ + Phosphate | cytosol | - | - | -
1-octadecanoyl-sn-glycerol 3-phosphate O-acyltransferase (n-C18:0) | 1-octadecanoyl-sn-glycerol 3-phosphate + Octadecanoyl-ACP (n-C18:0ACP) -> Acyl carrier protein + 1,2-dioctadecanoyl-sn-glycerol 3-phosphate | cytosol | 2.3.1.51 | - | -
CDP-diacylglycerol synthetase (n-C18:0) | CTP + H+ + 1,2-dioctadecanoyl-sn-glycerol 3-phosphate -> CDP-1,2-dioctadecanoylglycerol + Diphosphate | cytosol | 2.7.7.41 | WP_091385733.1 | -
Phosphatidylglycerol synthase (n-C18:0) | CDP-1,2-dioctadecanoylglycerol + Glycerol 3-phosphate -> CMP + H+ + Phosphatidylglycerophosphate (dioctadecanoyl, n-C18:0) | cytosol | 2.7.8.5 | WP_091384618.1 | -
Phosphatidylglycerol phosphate phosphatase (n-C18:0) | H2O + Phosphatidylglycerophosphate (dioctadecanoyl, n-C18:0) -> Phosphatidylglycerol (dioctadecanoyl, n-C18:0) + Phosphate | cytosol | 3.1.3.27 | WP_091390975.1 | -
Phosphatidylserine syntase (n-C18:0) | CDP-1,2-dioctadecanoylglycerol + L-Serine -> CMP + H+ + Phosphatidylserine (dioctadecanoyl, n-C18:0) | cytosol | 2.7.8.8 | WP_091391123.1 | -
Phosphatidylserine decarboxylase (n-C18:0) | H+ + Phosphatidylserine (dioctadecanoyl, n-C18:0) -> CO2 + Phosphatidylethanolamine (dioctadecanoyl, n-C18:0) | cytosol | 4.1.1.65 | WP_091388484.1 | -
Acylphosphatase (C18:0) | H2O + Octadecanoyl-phosphate (n-C18:0) -> 2 H+ + Octadecanoate (n-C18:0) + Phosphate | cytosol | - | - | -
2-acyl-glycerophospho-ethanolamine acyltransferase (n-C18:0) | 2-Acyl-sn-glycero-3-phosphoethanolamine (n-C18:0) + ATP + Octadecanoate (n-C18:0) -> AMP + Phosphatidylethanolamine (dioctadecanoyl, n-C18:0) + Diphosphate | cytosol | 2.3.1.40 | WP_091390062.1 | -
2-acyl-glycerophospho-glycerol acyltransferase (n-C18:0) | 2-Acyl-sn-glycero-3-phosphoglycerol (n-C18:0) + ATP + Octadecanoate (n-C18:0) -> AMP + Phosphatidylglycerol (dioctadecanoyl, n-C18:0) + Diphosphate | cytosol | - | WP_091390062.1 | -
Acyl-(acyl carrier protein):phosphate acyltransferase (C18:1) | H+ + Cis-octadec-11-enoyl-[acyl-carrier protein] (n-C18:1) + Phosphate -> Acyl carrier protein + Octadecanoyl-phosphate (n-C18:1) | cytosol | - | WP_067080870.1 and WP_091384983.1 | -
Acyl-phosphate:glycerol-3-phosphate acyltransferase (C18:1) | Glycerol 3-phosphate + Octadecanoyl-phosphate (n-C18:1) -> 1-octadec-11-enoyl-sn-glycerol 3-phosphate + H+ + Phosphate | cytosol | - | - | -
1-octadec-7-enoyl-sn-glycerol 3-phosphate O-acyltransferase (n-C18:1) | 1-octadec-11-enoyl-sn-glycerol 3-phosphate + Cis-octadec-11-enoyl-[acyl-carrier protein] (n-C18:1) -> Acyl carrier protein + 1,2-dioctadec-11-enoyl-sn-glycerol 3-phosphate | cytosol | 2.3.1.51 | - | -
CDP-diacylglycerol synthetase (n-C18:1) | CTP + H+ + 1,2-dioctadec-11-enoyl-sn-glycerol 3-phosphate -> CDP-1,2-dioctadec-11-enoylglycerol + Diphosphate | cytosol | 2.7.7.41 | WP_091385733.1 | -
Phosphatidylglycerol synthase (n-C18:1) | CDP-1,2-dioctadec-11-enoylglycerol + Glycerol 3-phosphate -> CMP + H+ + Phosphatidylglycerophosphate (dioctadec-11-enoyl, n-C18:1) | cytosol | 2.7.8.5 | WP_091384618.1 | -
Phosphatidylglycerol phosphate phosphatase (n-C18:1) | H2O + Phosphatidylglycerophosphate (dioctadec-11-enoyl, n-C18:1) -> Phosphatidylglycerol (dioctadec-11-enoyl, n-C18:1) + Phosphate | cytosol | 3.1.3.27 | WP_091390975.1 | -
Phosphatidylserine syntase (n-C18:1) | CDP-1,2-dioctadec-11-enoylglycerol + L-Serine -> CMP + H+ + Phosphatidylserine (dioctadec-11-enoyl, n-C18:1) | cytosol | 2.7.8.8 | WP_091391123.1 | -
Phosphatidylserine decarboxylase (n-C18:1) | H+ + Phosphatidylserine (dioctadec-11-enoyl, n-C18:1) -> CO2 + Phosphatidylethanolamine (dioctadec-11-enoyl, n-C18:1) | cytosol | 4.1.1.65 | WP_091388484.1 | -
Diacylglycerol kinase (n-C12:0) | 1,2-Diacyl-sn-glycerol (didodecanoyl, n-C12:0) + ATP -> ADP + H+ + 1,2-didodecanoyl-sn-glycerol 3-phosphate | cytosol | - | WP_091386841.1 or WP_091390820.1 | -
Diacylglycerol kinase (n-C14:0) | 1,2-Diacyl-sn-glycerol (ditetradecanoyl, n-C14:0) + ATP -> ADP + H+ + 1,2-ditetradecanoyl-sn-glycerol 3-phosphate | cytosol | - | WP_091386841.1 or WP_091390820.1 | -
Diacylglycerol kinase (n-C14:1) | 1,2-Diacyl-sn-glycerol (ditetradec-7-enoyl, n-C14:1) + ATP -> ADP + H+ + 1,2-ditetradec-7-enoyl-sn-glycerol 3-phosphate | cytosol | - | WP_091386841.1 or WP_091390820.1 | -
Diacylglycerol kinase (n-C16:0) | 1,2-Diacyl-sn-glycerol (dihexadecanoyl, n-C16:0) + ATP -> ADP + H+ + 1,2-dihexadecanoyl-sn-glycerol 3-phosphate | cytosol | 2.7.1.107 | WP_091386841.1 or WP_091390820.1 | -
Diacylglycerol kinase (n-C16:1) | 1,2-Diacyl-sn-glycerol (dihexadec-9-enoyl, n-C16:1) + ATP -> ADP + H+ + 1,2-dihexadec-9-enoyl-sn-glycerol 3-phosphate | cytosol | - | WP_091386841.1 or WP_091390820.1 | -
Diacylglycerol kinase (n-C18:0) | 1,2-Diacyl-sn-glycerol (dioctadecanoyl, n-C18:0) + ATP -> ADP + H+ + 1,2-dioctadecanoyl-sn-glycerol 3-phosphate | cytosol | - | WP_091386841.1 or WP_091390820.1 | -
Diacylglycerol kinase (n-C18:1) | 1,2-Diacyl-sn-glycerol (dioctadec-11-enoyl, n-C18:1) + ATP -> ADP + H+ + 1,2-dioctadec-11-enoyl-sn-glycerol 3-phosphate | cytosol | - | WP_091386841.1 or WP_091390820.1 | -
Glycerophosphodiester phosphodiesterase (Glycerophosphocholine) | Sn-Glycero-3-phosphocholine + H2O -> Choline + Glycerol 3-phosphate + H+ | cytosol | 3.1.4.46 | WP_091386417.1 or WP_091386741.1 or WP_091390012.1 | -
Glycerol-3-phosphate acyltransferase (C12:0) | Dodecanoyl-ACP (n-C12:0ACP) + Glycerol 3-phosphate -> 1-dodecanoyl-sn-glycerol 3-phosphate + Acyl carrier protein | cytosol | 2.3.1.15 | - | -
Glycerol-3-phosphate acyltransferase (C14:0) | Glycerol 3-phosphate + Myristoyl-ACP (n-C14:0ACP) -> 1-tetradecanoyl-sn-glycerol 3-phosphate + Acyl carrier protein | cytosol | 2.3.1.15 | - | -
Glycerol-3-phosphate acyltransferase (C14:1) | Glycerol 3-phosphate + Cis-tetradec-7-enoyl-[acyl-carrier protein] (n-C14:1) -> 1-tetradec-7-enoyl-sn-glycerol 3-phosphate + Acyl carrier protein | cytosol | 2.3.1.15 | - | -
Glycerol-3-phosphate acyltransferase (C16:0) | Glycerol 3-phosphate + Palmitoyl-ACP (n-C16:0ACP) -> 1-hexadecanoyl-sn-glycerol 3-phosphate + Acyl carrier protein | cytosol | 2.3.1.15 | - | -
Glycerol-3-phosphate acyltransferase (C16:1) | Glycerol 3-phosphate + Cis-hexadec-9-enoyl-[acyl-carrier protein] (n-C16:1) -> 1-hexadec-9-enoyl-sn-glycerol 3-phosphate + Acyl carrier protein | cytosol | 2.3.1.15 | - | -
Glycerol-3-phosphate acyltransferase (C18:1) | Glycerol 3-phosphate + Cis-octadec-11-enoyl-[acyl-carrier protein] (n-C18:1) -> 1-octadec-11-enoyl-sn-glycerol 3-phosphate + Acyl carrier protein | cytosol | 2.3.1.15 | - | -
Glycerol-3-phosphate dehydrogenase (NAD) | Glycerol 3-phosphate + NAD+ <-> Dihydroxyacetone phosphate + H+ + NADH | cytosol | 1.1.1.94 | WP_091384583.1 | -
Glycerophosphodiester phosphodiesterase (Glycerophosphocholine) | Sn-Glycero-3-phosphocholine + H2O -> Choline + Glycerol 3-phosphate + H+ | periplasm | 3.1.4.46 | WP_091390012.1 | -
Glycerophosphodiester phosphodiesterase (Glycerophosphoserine) | Glycerophosphoserine + H2O -> Glycerol 3-phosphate + H+ + L-Serine | cytosol | 3.1.4.46 | WP_091386741.1 or WP_091390012.1 | -
Glycerophosphodiester phosphodiesterase (Glycerophosphoserine) | Glycerophosphoserine + H2O -> Glycerol 3-phosphate + H+ + L-Serine | periplasm | 3.1.4.46 | WP_091390012.1 | -
Glycerophosphodiester phosphodiesterase (Glycerophosphoinositol) | Sn-Glycero-3-phospho-1-inositol + H2O -> Glycerol 3-phosphate + H+ + Myo-Inositol | cytosol | 3.1.4.44 | WP_091386741.1 or WP_091390012.1 | -
Glycerophosphodiester phosphodiesterase (Glycerophosphoinositol) | Sn-Glycero-3-phospho-1-inositol + H2O -> Glycerol 3-phosphate + H+ + Myo-Inositol | periplasm | 3.1.4.44 | WP_091390012.1 | -
Lysophospholipase L2 (2-acylglycerophosphoethanolamine, n-C16:0) | 2-Acyl-sn-glycero-3-phosphoethanolamine (n-C16:0) + H2O -> Sn-Glycero-3-phosphoethanolamine + H+ + Hexadecanoate (n-C16:0) | cytosol | 3.1.1.5 | WP_091391208.1 | -
Glycerophosphodiester phosphodiesterase (Glycerophosphoethanolamine) | Sn-Glycero-3-phosphoethanolamine + H2O -> Ethanolamine + Glycerol 3-phosphate + H+ | cytosol | 3.1.4.46 | WP_091386417.1 or WP_091386741.1 or WP_091390012.1 or WP_091390271.1 | -
2-acyl-glycerophospho-ethanolamine acyltransferase (n-C16:0) | 2-Acyl-sn-glycero-3-phosphoethanolamine (n-C16:0) + ATP + Hexadecanoate (n-C16:0) -> AMP + Phosphatidylethanolamine (dihexadecanoyl, n-C16:0) + Diphosphate | cytosol | 2.3.1.40 | WP_091390062.1 | -

Subsystem: Glycerophospholipid metabolism